Pathway: Amoebiasis - Dipodomys ordii (Ord's kangaroo rat)
KEGG pathway dord05146
Organism: Dipodomys ordii (Ord's kangaroo rat) (Eukaryotes > Animals > Mammals > Rodents)
The steps and any description are KEGG's general ones. This genome's genes are matched to them by orthology.
Class: Human Diseases > Infectious disease: parasitic

Entamoeba histolytica, an extracellular protozoan parasite is a human pathogen that invades the intestinal epithelium. Infection occurs on ingestion of contaminated water and food. The pathogenesis of amoebiasis begins with parasite attachment and disruption of the intestinal mucus layer, followed by apoptosis of host epithelial cells. Intestinal tissue destruction causes severe dysentery and ulcerations in amoebic colitis. Several amoebic proteins such as lectins, cysteine proteineases, and amoebapores are associated with the invasion process. The parasite can cause extraintestinal infection like amoebic liver abscess by evading immune response.

Interactions and regulation (reference wiring, genes placed by orthology):
- Key: -> activation, -| inhibition, => induced expression, =| repressed expression, --- binding, -+- dissociation, ..> indirect effect, -/- lost interaction, ... state change.
- Hspb1 -| Nfkb1/Rela (indirect effect)
- Gnaq group (Gnaq, Gna11, Gna15, 105987189 [GNA14]) -> Plcb2 group (Plcb2, Plcb1, Plcb4, Plcb3) (indirect effect)
- Plcb2 group -> Prkca/Prkcb/Prkcg via Diacylglycerol
- Gnas/105991667 [GNAS] -> Adcy1 (indirect effect)
- Il1b -> Il1r1/Il1r2
- Il1r1/Il1r2 -> Nfkb1/Rela (indirect effect)
- the complex of Cd14 + Tlr2/Tlr4 -> Nfkb1/Rela (indirect effect)
- Itgb2/Itgam/105993977 [ITGB2] -> Pik3r1 group (Pik3r1, Pik3r3, Pik3cd, Pik3cb, Pik3ca, 106000559 [PIK3CA_B_D])
- Pik3r1 group -> Hydrogen peroxide (indirect effect)
- Prdx1 -| Hydrogen peroxide
- Serpinb6 group (Serpinb6, Serpinb9, Serpinb13, Serpinb10, 105980454 [SERPINB], 105987619 [SERPINB], 105987621 [SERPINB]) -| 105992486 [CTSG]

Genes:
- Pik3cd (105999080): phosphatidylinositol 4,5-bisphosphate 3-kinase catalytic subunit delta isoform isoform X1 [K00922; EC 2.7.1.153]
- Pik3cb (105999614): phosphatidylinositol 4,5-bisphosphate 3-kinase catalytic subunit beta isoform [K00922; EC 2.7.1.153]
- 106000559: phosphatidylinositol 4,5-bisphosphate 3-kinase catalytic subunit delta isoform-like isoform X1 [K00922; EC 2.7.1.153]
- Pik3ca (106001473): phosphatidylinositol 4,5-bisphosphate 3-kinase catalytic subunit alpha isoform isoform X1 [K00922; EC 2.7.1.153]
- 105992486: cathepsin G-like [K01319; EC 3.4.21.20]
- Arg2 (105986096): arginase-2, mitochondrial [K01476; EC 3.5.3.1]
- Arg1 (105993532): arginase-1 isoform X1 [K01476; EC 3.5.3.1]
- Casp3 (105992928): caspase-3 [K02187; EC 3.4.22.56]
- Nfkb1 (105991225): nuclear factor NF-kappa-B p105 subunit [K02580]
- Pik3r1 (105985370): phosphatidylinositol 3-kinase regulatory subunit alpha isoform X1 [K02649]
- Pik3r3 (105986178): phosphatidylinositol 3-kinase regulatory subunit gamma [K02649]
- Prkca (106003156): protein kinase C alpha type [K02677; EC 2.7.11.13]
- Tnf (105997009): tumor necrosis factor isoform X1 [K03156]
- C8a (105989980): complement component 8 subunit alpha [K03997]
- C8b (105989935): complement component 8 subunit beta [K03998]
- C8g (105995643): complement component 8 subunit gamma [K03999]
- C9 (106002087): complement component 9 [K04000]
- Prkacb (105987133): cAMP-dependent protein kinase catalytic subunit beta isoform X1 [K04345; EC 2.7.11.11]
- Prkaca (105999274): cAMP-dependent protein kinase catalytic subunit alpha [K04345; EC 2.7.11.11]
- Il1r1 (105988260): interleukin-1 receptor type 1 isoform X1 [K04386]
- Il1r2 (105988217): interleukin-1 receptor type 2 isoform X1 [K04387]
- Cd14 (105988656): monocyte differentiation antigen CD14 isoform X1 [K04391]
- Hspb1 (105997357): LOW QUALITY PROTEIN: heat shock protein beta-1 [K04455]
- Il1b (105988300): interleukin-1 beta [K04519]
- Gnas (105991666): guanine nucleotide-binding protein G(s) subunit alpha isoform X1 [K04632]
- 105991667: neuroendocrine secretory protein 55-like [K04632]
- Gnaq (105987253): guanine nucleotide-binding protein G(q) subunit alpha [K04634]
- Gna11 (105990272): guanine nucleotide-binding protein subunit alpha-11 [K04635]
- 105987189: guanine nucleotide-binding protein subunit alpha-14 [K04636]
- Gna15 (105990271): guanine nucleotide-binding protein subunit alpha-15 [K04637]
- Ifng (105988764): interferon gamma [K04687]
- Rela (105989242): transcription factor p65 isoform X1 [K04735]
- Il6 (105991375): interleukin-6 [K05405]
- Il12a (105985549): interleukin-12 subunit alpha [K05406]
- Il12b (106001299): interleukin-12 subunit beta [K05425]
- Csf2 (105998946): granulocyte-macrophage colony-stimulating factor [K05427]
- Il10 (105986462): interleukin 10 [K05443]
- 105988528: permeability factor 2-like [K05505]
- 105988529: growth-regulated alpha protein-like [K05505]
- Lamc1 (105985100): laminin subunit gamma-1 [K05635]
- Lamb1 (105999662): laminin subunit beta-1 [K05636]
- Lama2 (105993504): laminin subunit alpha-2 [K05637]
- Lama1 (105993774): laminin subunit alpha-1 [K05637]
- Actn1 (105983709): actinin alpha 1/4 [K05699]
- Actn4 (105993064): actinin alpha 1/4 [K05699]
- Vcl (105992664): vinculin isoform X1 [K05700]
- Fn1 (105986628): fibronectin [K05717]
- Ptk2 (105992308): focal adhesion kinase 1 [K05725; EC 2.7.10.2]
- Plcb2 (105981148): 1-phosphatidylinositol 4,5-bisphosphate phosphodiesterase beta-2 [K05858; EC 3.1.4.11]
- Plcb1 (105981715): 1-phosphatidylinositol 4,5-bisphosphate phosphodiesterase beta-1 isoform X1 [K05858; EC 3.1.4.11]
- Plcb4 (105981749): 1-phosphatidylinositol 4,5-bisphosphate phosphodiesterase beta-4 [K05858; EC 3.1.4.11]
- Plcb3 (105989246): 1-phosphatidylinositol 4,5-bisphosphate phosphodiesterase beta-3 [K05858; EC 3.1.4.11]
- Col1a2 (105992946): collagen alpha-2(I) chain [K06236]
- Col1a1 (106003243): collagen alpha-1(I) chain [K06236]
- Col4a4 (105981156): collagen alpha-4(IV) chain [K06237]
- Col4a3 (105988294): collagen alpha-3(IV) chain [K06237]
- Col4a1 (105990435): collagen alpha-1(IV) chain [K06237]
- Col4a2 (105990449): collagen alpha-2(IV) chain [K06237]
- Col4a6 (105992792): collagen alpha-6(IV) chain [K06237]
- Col4a5 (105992808): collagen alpha-5(IV) chain isoform X1 [K06237]
- Lama3 (105984588): laminin subunit alpha-3 [K06240]
- Lama5 (105996303): laminin subunit alpha-5 [K06240]
- Lama4 (105998190): laminin subunit alpha-4 [K06241]
- Lamb2 (105994608): laminin subunit beta-2 [K06243]
- Lamb3 (105984877): laminin subunit beta-3 [K06244]
- Lamb4 (105999643): laminin subunit beta-4 [K06245]
- Lamc2 (105985099): laminin subunit gamma-2 [K06246]
- Lamc3 (105989328): laminin subunit gamma-3 [K06247]
- 105996396: T-cell surface glycoprotein CD1b-like [K06448]
- Itgam (105982150): integrin alpha M [K06461]
- 105993977: integrin beta 2 [K06464]
- Itgb2 (105998230): integrin beta 2 [K06464]
- Rab5a (105989904): Ras-related protein Rab-5A [K07887]
- Rab5b (105989794): Ras-related protein Rab-5B [K07888]
- Rab5c (106003222): Ras-related protein Rab-5C [K07889]
- Rab7a (105997803): ras-related protein Rab-7a isoform X1 [K07897; EC 3.6.5.2]
- Rab7b (105986466): Ras-related protein Rab-7B [K07898]
- Adcy1 (105998287): adenylate cyclase type 1 [K08041; EC 4.6.1.1]
- Cxcl8 (105988541): interleukin-8 [K10030]
- Tlr2 (105995883): toll-like receptor 2 [K10159]
- Tlr4 (105996175): toll-like receptor 4 isoform X1 [K10160]
- Nos2 (105985658): nitric oxide synthase, inducible [K13241; EC 1.14.13.39]
- Prdx1 (105986124): peroxiredoxin-1 [K13279; EC 1.11.1.24]
- Tgfb1 (106000874): transforming growth factor beta-1 [K13375]
- Tgfb2 (105984796): transforming growth factor beta-2 isoform X1 [K13376]
- Tgfb3 (105983993): transforming growth factor beta-3 isoform X1 [K13377]
- 105980454: serpin B [K13963]
- Serpinb6 (105985968): serpin B [K13963]
- Serpinb9 (105985969): serpin B [K13963]
- Serpinb13 (105987600): serpin B [K13963]
- Serpinb10 (105987616): serpin B [K13963]
- 105987619: serpin B [K13963]
- 105987621: serpin B [K13963]
- Prkcb (105981822): protein kinase C beta type [K19662; EC 2.7.11.13]
- Prkcg (105994311): protein kinase C gamma type isoform X1 [K19663; EC 2.7.11.13]
- Col3a1 (105996104): collagen alpha-1(III) chain [K19720]
